Pathway: MAPK signaling pathway - Chiloscyllium plagiosum (whitespotted bambooshark)
KEGG pathway cpla04010
Organism: Chiloscyllium plagiosum (whitespotted bambooshark) (Eukaryotes > Animals > other Vertebrates > Cartilaginous fishes)
The steps and any description are KEGG's general ones. This genome's genes are matched to them by orthology.
Class: Environmental Information Processing > Signal transduction

The mitogen-activated protein kinase (MAPK) cascade is a highly conserved module that is involved in various cellular functions, including cell proliferation, differentiation and migration. Mammals express at least four distinctly regulated groups of MAPKs, extracellular signal-related kinases (ERK)-1/2, Jun amino-terminal kinases (JNK1/2/3), p38 proteins (p38alpha/beta/gamma/delta) and ERK5, that are activated by specific MAPKKs: MEK1/2 for ERK1/2, MKK3/6 for the p38, MKK4/7 (JNKK1/2) for the JNKs, and MEK5 for ERK5. Each MAPKK, however, can be activated by more than one MAPKKK, increasing the complexity and diversity of MAPK signalling. Presumably each MAPKKK confers responsiveness to distinct stimuli. For example, activation of ERK1/2 by growth factors depends on the MAPKKK c-Raf, but other MAPKKKs may activate ERK1/2 in response to pro-inflammatory stimuli.

Interactions and regulation (reference wiring, genes placed by orthology):
  3',5'-Cyclic AMP activates rapgef2b and 122552173 [PKA]/122554117 [PKA].
  rapgef2b activates nras group (nras, rras2, mrasa, 122557741 [HRAS], 122542641 [KRAS], 122561572 [KRAS], 122542118 [RRAS2]).
  nras group activates braf and raf1b.
  nras group is linked to map3k1 (relation type not given).
  raf1b phosphorylates map2k1 and map2k2a.
  map2k2a phosphorylates mapk1.
  mapk1 binds lamtor3.
  mapk1 phosphorylates 122563604 [STMN1]/122563605 [STMN1], 122553857 [PLA2G4]/122554454 [PLA2G4], mknk1/mknk2b, rps6ka2 group (rps6ka2, rps6kal, rps6ka1, 122554978 [RPS6KA]), elk1, 122563049 [ELK4] and the complex of 122549176 [MYC] + max.
  lamtor3 binds map2k1 and map2k2a.
  map2k1 phosphorylates mapk1.
  rps6ka2 group phosphorylates atf4a.
  mknk1/mknk2b phosphorylates atf4a.
  braf phosphorylates map2k1 and map2k2a.
  map3k1 phosphorylates chuk/ikbkb, map2k4a, map2k1 and map2k2a.
  chuk/ikbkb acts indirectly on nfkb1 group (nfkb1, relb, 122556673 [NFKB1], 122541742 [NFKB2]).
  map2k4a binds mapk8ip3, crkl/crk and arrb1/122544389 [ARRB]/122555759 [ARRB].
  map2k4a phosphorylates mapk8a/mapk10/122556642 [JNK].
  mapk8ip3 binds map3k1.
  mapk8a/mapk10/122556642 [JNK] binds mapk8ip3 and crkl/crk.
  mapk8a/mapk10/122556642 [JNK] phosphorylates jun/122555597 [FOS], 122539430 [JUND]/122565119 [JUND], elk1 and tp53.
  mapk8a/mapk10/122556642 [JNK] inhibits nfatc1/122549585 [NFATC1] and nfatc3a by phosphorylation.
  122552173 [PKA]/122554117 [PKA] phosphorylates rap1aa/122559705 [RAP1B].
  rap1aa/122559705 [RAP1B] activates braf.
  Diacylglycerol activates prkcaa/prkcba and 122552173 [PKA]/122554117 [PKA].
  prkcaa/prkcba phosphorylates nras group and raf1b.
  cacna1ba group (cacna1ba, cacna1c, cacna1g, cacna1ha, cacna1ia, cacna2d1, cacna2d2a, cacna2d3a, cacnb1, cacnb4a, cacng2a, 122552384 [CACNA1A], 122559001 [CACNA1D], 122562953 [CACNA1S], 122559589 [CACNA2D4], 122550015 [CACNB2], 122562279 [CACNG1], 122560444 [CACNG3], 122562354 [CACNG4], 122562280 [CACNG5]) is linked to rasgrf1/rasgrf2b and rasgrp4/rasgrp3/122553731 [RASGRP1] via Calcium cation.
  rasgrp4/rasgrp3/122553731 [RASGRP1] activates nras group.
  rasgrf1/rasgrf2b activates nras group.
  egf group (egf, tgfa, fgf2, fgf7, fgf9, fgf24, fgf10a, fgf20a, fgf5, fgf16, fgf3, fgf4, fgf8b, fgf22, fgf19, bdnf, ntf3, igf1, pdgfaa, pdgfd, pdgfc, kitlga, vegfab, vegfd, vegfc, hgfb, angpt1, angpt4, angpt2b, efna5b, nrtn, artn, 122539529 [AREG], 122556507 [FGF1], 122543223 [FGF], 122550744 [FGF], 122562966 [FGF], 122561494 [FGF23], 122563343 [NGFB], 122542172 [NTF4], 122558059 [INS], 122542124 [IGF2], 122557927 [IGF2], 122562174 [PDGFA], 122542336 [PDGFB], 122543984 [VEGFA], 122542835 [PGF], 122556527 [VEGFC_D], 122541993 [ANGPT2], 122546130 [EFNA], 122565055 [EFNA]) activates egfra group (egfra, erbb2, fgfr3, fgfr4, nradd, ntrk2a, igf1ra, pdgfra, pdgfrb, kita, flt3, flt1, kdrl, flt4, kdr, met, tek, epha2b, ret, 122543329 [ERBB4], 122551916 [ERBB4], 122543124 [FGFR1], 122561180 [FGFR2], 122539962 [NGFR], 122565433 [INSR], 122556473 [KIT]).
  gna12a/122542251 [GNA12]/122554407 [GNG12] activates rasa2.
  rasa2 inhibits nras group.
  sos1/sos2 binds 122561952 [GRB2].
  sos1/sos2 activates nras group.
  122561952 [GRB2] binds egfra group.
  nf1a inhibits nras group.
  rasa1a inhibits nras group.
  ptpn5 group (ptpn5, dusp3a, 122559762 [PTPRR], 122563227 [PTPRR]) inhibits mapk1 by dephosphorylation.
  dusp2 group (dusp2, dusp1, dusp16, dusp5, dusp4, dusp6, dusp10, 122542019 [DUSP2S], 122557954 [DUSP2S], 122558945 [DUSP2S]) inhibits mapk1 by dephosphorylation.
  122540664 [HSPA1_6_8] group (122540664 [HSPA1_6_8], 122540665 [HSPA1_6_8], 122541506 [HSPA1_6_8], 122541507 [HSPA1_6_8], 122541569 [HSPA1_6_8], 122563583 [HSPA1_6_8]) inhibits mapk8a/mapk10/122556642 [JNK].
  ppp3ca group (ppp3ca, 122539543 [PPP3C], 122541750 [PPP3C], 122543003 [PPP3C], 122553113 [PPP3R]) dephosphorylates nfatc1/122549585 [NFATC1] and nfatc3a.
  The complex of 122548552 [SRF] + 122563049 [ELK4] + elk1 induces expression of 122555597 [FOS].
  122548552 [SRF] binds elk1 and 122563049 [ELK4].
  cdc42 group (cdc42, rac3a, 122542237 [RAC1], 122542238 [RAC1], 122560598 [RAC1]) activates map3k1 and pak1/122555720 [PAK2].
  pak1/122555720 [PAK2] phosphorylates map3k2/map3k3/map3k22.
  map4k4/si:zfos-2326c3.2 phosphorylates map3k1.
  122552997 [MAP4K3] phosphorylates map3k1.
  map3k9/map3k10/map3k21 phosphorylates map2k7.
  map2k7 binds mapk8ip3.
  map2k7 phosphorylates mapk8a/mapk10/122556642 [JNK].
  map3k8 phosphorylates map3k14a, chuk/ikbkb, map2k1 and map2k2a.
  map3k14a acts indirectly on nfkb1 group.
  map3k14a phosphorylates chuk/ikbkb.
  ppm1aa inhibits 122560779 [MAP2K3], map2k6, map2k7 and map2k4a by dephosphorylation.
  map2k6 phosphorylates mapk11 group (mapk11, zgc:171775, 122561715 [P38], 122563201 [P38], 122563202 [P38]).
  mapk11 group phosphorylates atf2, elk1, tp53, 122563049 [ELK4], max, mef2cb/mef2b, mapkapk5, 122563149 [MAPKAPK2]/122559149 [MAPKAPK3], rps6ka5/122547382 [RPS6KA5]/122552879 [RPS6KA5] and cdc25b.
  rps6ka5/122547382 [RPS6KA5]/122552879 [RPS6KA5] phosphorylates atf4a.
  122563149 [MAPKAPK2]/122559149 [MAPKAPK3] phosphorylates hspb1/si:dkey-1k23.3 and atf4a.
  mapkapk5 phosphorylates hspb1/si:dkey-1k23.3.
  122560779 [MAP2K3] phosphorylates mapk11 group.
  mapk8ip1b/mapk8ip2 binds mapk8a/mapk10/122556642 [JNK] and map2k7.
  dusp16 group (dusp16, dusp5, dusp4, dusp10, 122542019 [DUSP2S], 122557954 [DUSP2S], 122558945 [DUSP2S]) inhibits mapk8a/mapk10/122556642 [JNK] and mapk11 group by dephosphorylation.
  mecom inhibits mapk8a/mapk10/122556642 [JNK].
  il1b activates 122550649 [IL1R1]/122550650 [IL1R1]/122556134 [IL1RAP].
  122550649 [IL1R1]/122550650 [IL1R1]/122556134 [IL1RAP] activates myd88.
  myd88 activates irak1/irak4.
  irak1/irak4 indirectly activates traf6.
  traf6 binds tab1.
  tab1 activates map3k7.
  map3k7 phosphorylates map3k14a, chuk/ikbkb, 122560779 [MAP2K3], map2k6 and nlk2.
  faslg/122554794 [TNFSF6]/122554795 [TNFSF6] activates 122561061 [TNFRSF6].
  122561061 [TNFRSF6] activates 122546399 [DAXX].
  122546399 [DAXX] activates map3k5/122563748 [MAP3K5].
  map3k5/122563748 [MAP3K5] phosphorylates 122560779 [MAP2K3] and map2k6.
  tgfb2/tgfb3/122542842 [TGFB3] activates tgfbr2l/tgfbr2b/tgfbr1b.
  tgfbr2l/tgfbr2b/tgfbr1b activates 122546399 [DAXX].
  tradd activates traf2b/122541173 [TRAF2]/122541513 [TRAF2].
  traf2b/122541173 [TRAF2]/122541513 [TRAF2] activates map3k5/122563748 [MAP3K5], map3k1 and tab1.
  map3k13 phosphorylates map2k7.
  122551555 [ZAK] phosphorylates map2k7.
  akt1/122542840 [AKT]/122552657 [AKT] inhibits map3k5/122563748 [MAP3K5] and map2k4a by phosphorylation.
  ptpn5 group inhibits mapk8a/mapk10/122556642 [JNK] and mapk11 group by dephosphorylation.
  gadd45ga/122554776 [GADD45]/122565427 [GADD45] activates map3k4.
  map3k4 activates 122560779 [MAP2K3] and map2k6 by phosphorylation.
  tab2 binds traf6.
  tab2 activates map3k7.
  taok3a/taok1a activates 122560779 [MAP2K3] and map2k6 by phosphorylation.
  ppm1ba/122543776 [PPM1B] inhibits map3k7 by dephosphorylation.
  ppp5c inhibits map3k5/122563748 [MAP3K5] by dephosphorylation.

Genes:
  rapgef2b (122539311): rap guanine nucleotide exchange factor 2 isoform X1 [K08018]
  fgf2 (122539338): fibroblast growth factor 2 [K18497]
  122539430: transcription factor AP-1-like [K04449]
  lamtor3 (122539518): ragulator complex protein LAMTOR3 [K04370]
  122539529: amphiregulin-like [K09782]
  122539543: serine/threonine-protein phosphatase 2B catalytic subunit alpha isoform isoform X1 [K04348; EC 3.1.3.16]
  nfkb1 (122539548): nuclear factor NF-kappa-B p105 subunit-like [K02580]
  erbb2 (122539698): receptor tyrosine-protein kinase erbB-2-like isoform X1 [K05083; EC 2.7.10.1]
  cacnb1 (122539790): voltage-dependent L-type calcium channel subunit beta-1 isoform X1 [K04862]
  dusp3a (122539891): dual specificity protein phosphatase 3 [K17614; EC 3.1.3.16, 3.1.3.48]
  122539962: tumor necrosis factor receptor superfamily member 16 [K02583]
  map3k14a (122540009): mitogen-activated protein kinase kinase kinase 14 isoform X1 [K04466; EC 2.7.11.25]
  map3k3 (122540043): mitogen-activated protein kinase kinase kinase 3 [K04421; EC 2.7.11.25]
  cdc42 (122540222): cell division control protein 42 homolog isoform X1 [K04393]
  epha2b (122540272): ephrin type-A receptor 2 isoform X1 [K05103; EC 2.7.10.1]
  122540664: heat shock cognate 71 kDa protein isoform X1 [K03283]
  122540665: heat shock cognate 71 kDa protein-like [K03283]
  map2k1 (122540870): dual specificity mitogen-activated protein kinase kinase 1 [K04368; EC 2.7.12.2]
  rasgrf1 (122540878): ras-specific guanine nucleotide-releasing factor 1 isoform X1 [K04349]
  map2k5 (122540900): dual specificity mitogen-activated protein kinase kinase 5 isoform X1 [K04463; EC 2.7.12.2]
  fgf7 (122541000): fibroblast growth factor 7 [K04358]
  122541173: TNF receptor-associated factor 2-like [K03173; EC 2.3.2.27]
  tnfa (122541180): tumor necrosis factor a (TNF superfamily, member 2) [K03156]
  122541506: heat shock cognate 71 kDa protein-like [K03283]
  122541507: heat shock 70 kDa protein 1A-like [K03283]
  122541513: TNF receptor-associated factor 2-like isoform X1 [K03173; EC 2.3.2.27]
  122541569: heat shock 70 kDa protein-like [K03283]
  ret (122541730): proto-oncogene tyrosine-protein kinase receptor Ret [K05126; EC 2.7.10.1]
  122541742: nuclear factor NF-kappa-B p100 subunit-like isoform X1 [K04469]
  122541750: serine/threonine-protein phosphatase 2B catalytic subunit beta isoform isoform X1 [K04348; EC 3.1.3.16]
  mapk8a (122541809): mitogen-activated protein kinase 8 isoform X1 [K04440; EC 2.7.11.24]
  chuk (122541851): inhibitor of nuclear factor kappa-B kinase subunit alpha isoform X1 [K04467; EC 2.7.11.10]
  122541993: angiopoietin 2 [K05466]
  122542019: dual specificity protein phosphatase 8-like [K04459; EC 3.1.3.16, 3.1.3.48]
  tab1 (122542035): TGF-beta-activated kinase 1 and MAP3K7-binding protein 1 [K04403]
  cacng2a (122542106): calcium channel, voltage-dependent, gamma subunit 2a [K04867]
  cacna1ia (122542112): voltage-dependent T-type calcium channel subunit alpha-1I isoform X1 [K04856]
  122542118: Ras-related protein R-Ras2 [K07830]
  122542124: insulin-like growth factor 2 [K13769]
  122542172: neurotrophin 4 [K12457]
  122542237: ras-related C3 botulinum toxin substrate 1-like [K04392]
  122542238: ras-related C3 botulinum toxin substrate 1-like isoform X1 [K04392]
  122542251: guanine nucleotide-binding protein subunit alpha-12 [K04346]
  atf4a (122542265): cyclic AMP-dependent transcription factor ATF-4 [K04374]
  122542336: platelet-derived growth factor subunit B [K17386]
  irak1 (122542363): interleukin-1 receptor-associated kinase 1 isoform X1 [K04730; EC 2.7.11.1]
  igf1ra (122542552): insulin-like growth factor 1a receptor isoform X1 [K05087; EC 2.7.10.1]
  122542641: GTPase HRas-like [K07827]
  map3k10 (122542684): mitogen-activated protein kinase kinase kinase 10 [K04418; EC 2.7.11.25]
  relb (122542783): transcription factor RelB homolog isoform X1 [K09253]
  ppp5c (122542792): serine/threonine-protein phosphatase 5 [K04460; EC 3.1.3.16]
  122542835: placenta growth factor [K16859]
  122542840: RAC-beta serine/threonine-protein kinase [K04456; EC 2.7.11.1]
  122542842: transforming growth factor beta-3 [K13377]
  rasgrp4 (122542873): RAS guanyl-releasing protein 4 isoform X1 [K04350]
  tgfa (122542966): transforming growth factor, alpha [K08774]
  122543003: serine/threonine-protein phosphatase 2B catalytic subunit gamma isoform-like isoform X1 [K04348; EC 3.1.3.16]
  122543124: fibroblast growth factor receptor 1-like [K04362; EC 2.7.10.1]
  ikbkb (122543166): inhibitor of nuclear factor kappa-B kinase subunit beta isoform X1 [K07209; EC 2.7.11.10]
  122543223: fibroblast growth factor [K04358]
  dusp2 (122543238): dual specificity protein phosphatase 1-A-like [K21278; EC 3.1.3.16, 3.1.3.48]
  il1b (122543239): interleukin-1 beta [K04519]
  122543329: receptor tyrosine-protein kinase erbB-4-like isoform X1 [K05085; EC 2.7.10.1]
  tp53 (122543388): cellular tumor antigen p53 [K04451]
  122543399: nuclear receptor subfamily 4 group A member 1-like [K04465]
  122543776: protein phosphatase 1B-like [K04461; EC 3.1.3.16]
  122543984: vascular endothelial growth factor A [K05448]
  122544389: arrestin red cell-like [K04439]
  122546130: ephrin-A1-like [K05462]
  122546399: death-associated protein 6 [K02308]
  map3k7 (122546496): mitogen-activated protein kinase kinase kinase 7 isoform X1 [K04427; EC 2.7.11.25]
  122547087: tumor necrosis factor superfamily, member 2 [K03156]
  map3k5 (122547340): mitogen-activated protein kinase kinase kinase 5 [K04426; EC 2.7.11.25]
  122547382: ribosomal protein S6 kinase alpha-5-like [K04445; EC 2.7.11.1]
  122548300: serine/threonine kinase 4 [K04411]
  vegfab (122548515): vascular endothelial growth factor Ab isoform X1 [K05448]
  122548552: serum response factor-like isoform X1 [K04378]
  stk3 (122548834): serine/threonine-protein kinase 3 isoform X1 [K04412]
  map3k22 (122548923): mitogen-activated protein kinase kinase kinase 22 isoform X1 [K04421; EC 2.7.11.25]
  myd88 (122548926): myeloid differentiation primary response protein MyD88 [K04729]
  nradd (122548957): tumor necrosis factor receptor superfamily member 16 isoform X1 [K02583]
  122549176: myc proto-oncogene protein-like [K04377]
  nfatc1 (122549204): nuclear factor of activated T-cells, cytoplasmic 1 [K04446]
  angpt1 (122549249): angiopoietin-1 [K05465]
  tgfbr1b (122549325): TGF-beta receptor type-1b isoform X1 [K04674; EC 2.7.11.30]
  map3k1 (122549355): mitogen-activated protein kinase kinase kinase 1 isoform X1 [K04416; EC 2.7.11.25]
  122549585: nuclear factor of activated T-cells, cytoplasmic 1-like [K04446]
  egfra (122549920): epidermal growth factor receptor-like isoform X1 [K04361; EC 2.7.10.1]
  122550015: voltage-dependent calcium channel beta-2 [K04863]
  map3k8 (122550070): mitogen-activated protein kinase kinase kinase 8-like [K04415; EC 2.7.11.25]
  kdr (122550135): vascular endothelial growth factor receptor 2 isoform X1 [K05098; EC 2.7.10.1]
  kita (122550150): mast/stem cell growth factor receptor kita [K05091; EC 2.7.10.1]
  pdgfra (122550155): platelet-derived growth factor receptor alpha [K04363; EC 2.7.10.1]
  map4k4 (122550648): mitogen-activated protein kinase kinase kinase kinase 4 isoform X1 [K04407; EC 2.7.11.1]
  122550649: interleukin 1 receptor type I [K04386]
  122550650: interleukin 1 receptor type I [K04386]
  pdgfd (122550691): platelet-derived growth factor D isoform X1 [K05450]
  122550744: fibroblast growth factor [K04358]
  flt3 (122550769): receptor-type tyrosine-protein kinase FLT3 isoform X1 [K05092; EC 2.7.10.1]
  flt1 (122550771): vascular endothelial growth factor receptor 1 [K05096; EC 2.7.10.1]
  pak1 (122550933): serine/threonine-protein kinase PAK 1 isoform X1 [K04409; EC 2.7.11.1]
  arrb1 (122551082): beta-arrestin-1 [K04439]
  map3k13 (122551456): mitogen-activated protein kinase kinase kinase 13 [K04422; EC 2.7.11.25]
  atf2 (122551542): cyclic AMP-dependent transcription factor ATF-2 [K04450]
  122551555: mitogen-activated protein kinase kinase kinase 20-like [K04424; EC 2.7.11.25]
  tgfbr2l (122551670): TGF-beta receptor type-2 isoform X1 [K04388; EC 2.7.11.30]
  cacnb4a (122551757): voltage-dependent L-type calcium channel subunit beta-4a isoform X1 [K04865]
  mrasa (122551778): ras-related protein M-Ras [K07831]
  map3k2 (122551845): mitogen-activated protein kinase kinase kinase 2 [K04420; EC 2.7.11.25]
  122551916: receptor tyrosine-protein kinase erbB-4-like [K05085; EC 2.7.10.1]
  map2k7 (122552163): dual specificity mitogen-activated protein kinase kinase 7 [K04431; EC 2.7.12.2]
  122552173: cAMP-dependent protein kinase catalytic subunit alpha-like isoform X1 [K04345; EC 2.7.11.11]
  122552384: voltage-dependent calcium channel P/Q type alpha-1A [K04344]
  122552657: RAC-gamma serine/threonine-protein kinase isoform X1 [K04456; EC 2.7.11.1]
  rasgrp3 (122552667): ras guanyl-releasing protein 3 isoform X1 [K12362]
  cdc25b (122552681): M-phase inducer phosphatase 2 [K05866; EC 3.1.3.48]
  tgfb2 (122552812): transforming growth factor beta-2 proprotein isoform X1 [K13376]
  dusp10 (122552857): dual specificity protein phosphatase 10 [K20216; EC 3.1.3.16, 3.1.3.48]
  mapk10 (122552873): mitogen-activated protein kinase 10 isoform X1 [K04440; EC 2.7.11.24]
  122552879: ribosomal protein S6 kinase alpha-5-like isoform X1 [K04445; EC 2.7.11.1]
  rps6ka2 (122552908): ribosomal protein S6 kinase alpha-2 isoform X1 [K04373; EC 2.7.11.1]
  map3k4 (122552974): mitogen-activated protein kinase kinase kinase 4 isoform X1 [K04428; EC 2.7.11.25]
  122552997: mitogen-activated protein kinase kinase kinase kinase 3 isoform X1 [K04406; EC 2.7.11.1]
  sos1 (122553001): son of sevenless [K03099]
  tab2 (122553035): TGF-beta-activated kinase 1 and MAP3K7-binding protein 2 [K04404]
  122553113: serine/threonine-protein phosphatase 2B regulatory subunit [K06268]
  map3k21 (122553164): mitogen-activated protein kinase kinase kinase 9-like [K17534; EC 2.7.11.25]
  ppm1ba (122553177): protein phosphatase 1B [K04461; EC 3.1.3.16]
  rps6ka5 (122553352): ribosomal protein S6 kinase alpha-5 isoform X1 [K04445; EC 2.7.11.1]
  ppm1aa (122553470): protein phosphatase 1A isoform X1 [K04457; EC 3.1.3.16]
  akt1 (122553568): RAC-alpha serine/threonine-protein kinase isoform X1 [K04456; EC 2.7.11.1]
  sos2 (122553582): son of sevenless homolog 2 isoform X1 [K03099]
  egf (122553658): pro-epidermal growth factor isoform X1 [K04357]
  122553731: RAS guanyl-releasing protein 1 [K04350]
  max (122553768): protein max isoform X1 [K04453]
  map3k9 (122553798): mitogen-activated protein kinase kinase kinase 9 isoform X1 [K04417; EC 2.7.11.25]
  122553857: cytosolic phospholipase A2 zeta-like isoform X1 [K16342; EC 3.1.1.4]
  122554117: cAMP-dependent protein kinase catalytic subunit beta isoform X1 [K04345; EC 2.7.11.11]
  mknk1 (122554249): MAP kinase-interacting serine/threonine-protein kinase 1-like [K04372; EC 2.7.11.1]
  jun (122554377): transcription factor AP-1 [K04448]
  122554407: guanine nucleotide-binding protein G(I)/G(S)/G(O) subunit gamma-12 [K04347]
  122554454: cytosolic phospholipase A2-like isoform X1 [K16342; EC 3.1.1.4]
  faslg (122554602): tumor necrosis factor ligand superfamily member 6 [K04389]
  artn (122554753): artemin [K25415]
  122554776: growth arrest and DNA damage-inducible protein GADD45 alpha-like [K04402]
  122554794: tumor necrosis factor ligand superfamily member 6 [K04389]
  122554795: tumor necrosis factor ligand superfamily member 6 [K04389]
  fgf9 (122554861): fibroblast growth factor 4A [K04358]
  vegfd (122554909): vascular endothelial growth factor D isoform X1 [K05449]
  122554978: ribosomal protein S6 kinase alpha-3 isoform X1 [K04373; EC 2.7.11.1]
  fgf24 (122555186): fibroblast growth factor 24 [K04358]
  tgfb3 (122555463): transforming growth factor beta-3 proprotein [K13377]
  fgf10a (122555464): fibroblast growth factor 10a [K04358]
  122555597: proto-oncogene c-Fos-like [K04379]
  fgf20a (122555650): fibroblast growth factor [K04358]
  122555720: serine/threonine-protein kinase PAK 2-like [K04410; EC 2.7.11.1]
  122555759: S-arrestin-like [K04439]
  fgf5 (122555792): fibroblast growth factor 5 [K04358]
  122556134: interleukin 1 receptor accessory protein [K04723]
  rasa2 (122556231): ras GTPase-activating protein 2 isoform X1 [K08053]
  mecom (122556249): histone-lysine N-methyltransferase MECOM isoform X1 [K04462; EC 2.1.1.367]
  pdgfrb (122556457): platelet-derived growth factor receptor beta isoform X1 [K05089; EC 2.7.10.1]
  flt4 (122556469): vascular endothelial growth factor receptor 3 isoform X1 [K05097; EC 2.7.10.1]
  122556473: mast/stem cell growth factor receptor Kit-like [K05091; EC 2.7.10.1]
  122556507: fibroblast growth factor 1 [K18496]
  122556527: vascular endothelial growth factor C/D [K05449]
  122556642: mitogen-activated protein kinase 9 isoform X1 [K04440; EC 2.7.11.24]
  ppp3ca (122556672): serine/threonine-protein phosphatase 2B catalytic subunit alpha isoform isoform X1 [K04348; EC 3.1.3.16]
  122556673: nuclear factor NF-kappa-B p105 subunit-like isoform X1 [K02580]
  dusp1 (122556719): dual specificity protein phosphatase 1 [K21278; EC 3.1.3.16, 3.1.3.48]
  fgfr4 (122556821): fibroblast growth factor receptor 4-like [K05095; EC 2.7.10.1]
  rps6kal (122557103): ribosomal protein S6 kinase alpha-6 isoform X1 [K04373; EC 2.7.11.1]
  vegfc (122557293): vascular endothelial growth factor C [K05449]
  kdrl (122557321): vascular endothelial growth factor receptor kdr-like isoform X1 [K05096; EC 2.7.10.1]
  fgf16 (122557358): fibroblast growth factor 16 isoform X1 [K04358]
  si:zfos-2326c3.2 (122557427): mitogen-activated protein kinase kinase kinase kinase 4 isoform X1 [K04407; EC 2.7.11.1]
  bdnf (122557648): brain-derived neurotrophic factor isoform X1 [K04355]
  mapk8ip1b (122557706): C-Jun-amino-terminal kinase-interacting protein 1 isoform X1 [K04434]
  122557741: GTPase HRas [K02833]
  rras2 (122557788): ras-related protein R-Ras2 isoform X1 [K07830]
  ptpn5 (122557917): tyrosine-protein phosphatase non-receptor type 5 [K18018; EC 3.1.3.48]
  122557927: insulin-like growth factor 2 [K13769]
  122557954: dual specificity protein phosphatase 8-like isoform X1 [K04459; EC 3.1.3.16, 3.1.3.48]
  traf6 (122557956): TNF receptor-associated factor 6 [K03175; EC 2.3.2.27]
  fgf3 (122558025): fibroblast growth factor 3 [K04358]
  fgf4 (122558026): fibroblast growth factor 4 [K04358]
  fgf19 (122558027): fibroblast growth factor 19 [K22603]
  122558059: insulin [K04526]
  nfatc3a (122558447): nuclear factor of activated T-cells, cytoplasmic 3 isoform X1 [K17333]
  tradd (122558526): tumor necrosis factor receptor type 1-associated DEATH domain protein [K03171]
  elk1 (122558838): ETS domain-containing protein Elk-1-like [K04375]
  zgc:171775 (122558886): STKc_p38 domain-containing protein [K04441; EC 2.7.11.24]
  122558945: dual specificity protein phosphatase 7-like [K04459; EC 3.1.3.16, 3.1.3.48]
  raf1b (122558962): RAF proto-oncogene serine/threonine-protein kinase [K04366; EC 2.7.11.1]
  122559001: voltage-dependent calcium channel L type alpha-1D [K04851]
  rasgrf2b (122559051): ras-specific guanine nucleotide-releasing factor 2 isoform X1 [K12326]
  cacna2d2a (122559124): voltage-dependent calcium channel subunit alpha-2/delta-2a isoform X1 [K04859]
  122559149: MAP kinase-activated protein kinase 2-like isoform X1 [K04444; EC 2.7.11.1]
  cacna2d3a (122559255): voltage-dependent calcium channel subunit alpha-2/delta-3 [K04860]
  rasa1a (122559261): ras GTPase-activating protein 1 isoform X1 [K04352]
  pdgfc (122559361): platelet-derived growth factor C [K05450]
  igf1 (122559407): insulin-like growth factor I isoform X1 [K05459]
  cacna1c (122559424): voltage-dependent L-type calcium channel subunit alpha-1C [K04850]
  mef2cb (122559426): myocyte enhancer factor 2cb isoform X1 [K04454]
  braf (122559464): serine/threonine-protein kinase B-raf isoform X1 [K04365; EC 2.7.11.1]
  122559589: voltage-dependent calcium channel alpha-2/delta-4 [K04861]
  dusp16 (122559646): dual specificity protein phosphatase 16 isoform X1 [K04459; EC 3.1.3.16, 3.1.3.48]
  met (122559685): hepatocyte growth factor receptor [K05099; EC 2.7.10.1]
  irak4 (122559701): interleukin-1 receptor-associated kinase 4 isoform X1 [K04733; EC 2.7.11.1]
  122559705: Ras-related protein Rap-1B [K07836]
  122559762: receptor-type tyrosine-protein phosphatase R-like isoform X1 [K04458; EC 3.1.3.48]
  kitlga (122559814): kit ligand a isoform X1 [K05461]
  dusp6 (122559827): dual specificity protein phosphatase 6-like isoform X1 [K21946; EC 3.1.3.16, 3.1.3.48]
  angpt4 (122559884): angiopoietin-1 [K05465]
  efna5b (122560061): ephrin-A5-like isoform X1 [K05462]
  fgfr3 (122560229): fibroblast growth factor receptor 3-like isoform X1 [K05094; EC 2.7.10.1]
  122560444: voltage-dependent calcium channel gamma-3 [K04868]
  mapk8ip3 (122560460): C-Jun-amino-terminal kinase-interacting protein 3 [K04436]
  cacna1ha (122560529): voltage-dependent T-type calcium channel subunit alpha-1H isoform X1 [K04855]
  pdgfaa (122560577): platelet-derived growth factor subunit A [K04359]
  122560598: ras-related C3 botulinum toxin substrate 1 [K04392]
  prkcba (122560735): protein kinase C, beta a isoform X1 [K19662; EC 2.7.11.13]
  122560779: dual specificity mitogen-activated protein kinase kinase 6-like isoform X1 [K04432; EC 2.7.12.2]
  gna12a (122560793): guanine nucleotide-binding protein subunit alpha-12a [K04346]
  122561061: tumor necrosis factor receptor superfamily member 6 [K04390]
  122561180: fibroblast growth factor receptor 2-like [K05093; EC 2.7.10.1]
  fgf8b (122561280): fibroblast growth factor 8b isoform X1 [K04358]
  ntrk2a (122561340): neurotrophic tyrosine kinase, receptor, type 2a [K04360; EC 2.7.10.1]
  dusp5 (122561360): dual specificity protein phosphatase 5 [K04459; EC 3.1.3.16, 3.1.3.48]
  122561494: fibroblast growth factor 23 [K22428]
  122561572: GTPase KRas isoform X1 [K07827]
  ntf3 (122561636): neurotrophin-3 isoform X1 [K04356]
  122561715: mitogen-activated protein kinase 12-like [K04441; EC 2.7.11.24]
  mapk11 (122561716): mitogen-activated protein kinase 11 isoform X1 [K04441; EC 2.7.11.24]
  cacna2d1 (122561717): voltage-dependent calcium channel alpha-2/delta-1 [K04858]
  hgfb (122561718): hepatocyte growth factor [K05460]
  mapk8ip2 (122561776): C-Jun-amino-terminal kinase-interacting protein 2 isoform X1 [K04435]
  gadd45ga (122561793): growth arrest and DNA-damage-inducible, gamma a [K04402]
  122561952: growth factor receptor-bound protein 2 [K04364]
  cacna1g (122562009): voltage-dependent calcium channel T type alpha-1G [K04854]
  map2k4a (122562031): dual specificity mitogen-activated protein kinase kinase 4a isoform X1 [K04430; EC 2.7.12.2]
  rac3a (122562137): ras-related C3 botulinum toxin substrate 3a isoform X1 [K07861]
  122562174: platelet-derived growth factor subunit A [K04359]
  map2k6 (122562211): dual specificity mitogen-activated protein kinase kinase 6 isoform X1 [K04433; EC 2.7.12.2]
  122562279: voltage-dependent calcium channel gamma-1 [K04866]
  122562280: voltage-dependent calcium channel gamma-5 [K04870]
  prkcaa (122562281): protein kinase C alpha type isoform X1 [K02677; EC 2.7.11.13]
  122562354: voltage-dependent calcium channel gamma-4 [K04869]
  mapkapk5 (122562588): MAP kinase-activated protein kinase 5 isoform X1 [K04442; EC 2.7.11.1]
  taok3a (122562746): serine/threonine-protein kinase TAO3 isoform X1 [K04429; EC 2.7.11.1]
  si:dkey-1k23.3 (122562753): heat shock protein beta-1 [K04455]
  mapk1 (122562831): mitogen-activated protein kinase 1 [K04371; EC 2.7.11.24]
  crkl (122562862): crk-like protein [K04438]
  122562953: voltage-dependent calcium channel L type alpha-1S [K04857]
  122562966: fibroblast growth factor [K04358]
  rap1aa (122563040): RAP1A, member of RAS oncogene family a [K04353]
  122563049: ETS domain-containing protein Elk-4-like isoform X1 [K04376]
  122563149: MAP kinase-activated protein kinase 2 isoform X1 [K04443; EC 2.7.11.1]
  122563201: mitogen-activated protein kinase 13-like [K04441; EC 2.7.11.24]
  122563202: mitogen-activated protein kinase 14 isoform X1 [K04441; EC 2.7.11.24]
  122563227: receptor-type tyrosine-protein phosphatase R-like [K04458; EC 3.1.3.48]
  nras (122563298): GTPase NRas [K07828]
  122563343: beta-nerve growth factor-like [K02582]
  tek (122563494): tyrosine-protein kinase receptor Tie-2 [K05121; EC 2.7.10.1]
  122563583: heat shock cognate 71 kDa protein-like [K03283]
  rps6ka1 (122563584): ribosomal protein S6 kinase 2 alpha-like isoform X1 [K04373; EC 2.7.11.1]
  122563604: stathmin 1 [K04381]
  122563605: stathmin 1 [K04381]
  angpt2b (122563725): angiopoietin-2b isoform X1 [K05466]
  122563748: mitogen-activated protein kinase kinase kinase 5-like isoform X1 [K04426; EC 2.7.11.25]
  crk (122563879): adapter molecule crk [K04438]
  nf1a (122563942): neurofibromin isoform X1 [K08052]
  nlk2 (122563950): serine/threonine-protein kinase NLK [K04468; EC 2.7.11.24]
  taok1a (122563993): serine/threonine-protein kinase TAO1 [K04429; EC 2.7.11.1]
  hspb1 (122564155): heat shock protein beta-1 [K04455]
  tgfbr2b (122564406): TGF-beta receptor type-2 isoform X1 [K04388; EC 2.7.11.30]
  traf2b (122564593): TNF receptor-associated factor 2-like [K03173; EC 2.3.2.27]
  cacna1ba (122564768): voltage-dependent calcium channel N type alpha-1B [K04849]
  dusp4 (122564823): dual specificity protein phosphatase 4 [K04459; EC 3.1.3.16, 3.1.3.48]
  122565055: ephrin-A5-like [K05462]
  122565119: transcription factor jun-D-like [K04449]
  map2k2a (122565176): dual specificity mitogen-activated protein kinase kinase 2 [K04369; EC 2.7.12.2]
  nrtn (122565287): glial cell line-derived neurotrophic factor isoform X1 [K25414]
  mknk2b (122565306): MAP kinase-interacting serine/threonine-protein kinase 2b isoform X1 [K04372; EC 2.7.11.1]
  fgf22 (122565370): fibroblast growth factor 22 [K04358]
  122565427: growth arrest and DNA damage-inducible protein GADD45 beta-like [K04402]
  122565433: insulin receptor-like isoform X1 [K04527; EC 2.7.10.1]
  mef2b (122565453): myocyte-specific enhancer factor 2B isoform X1 [K04454]

Compounds on the reference map, across all species:
Calcium cation; Diacylglycerol; Lipopolysaccharide; 3',5'-Cyclic AMP; D-myo-Inositol 1,4,5-trisphosphate

Diseases:
  Short-rib thoracic dysplasia (H02157)

Related pathways:
  Phosphatidylinositol signaling system; Cell cycle; p53 signaling pathway; Apoptosis; Wnt signaling pathway
